Pathway: Butanoate metabolism - Danio rerio (zebrafish)
KEGG pathway dre00650
Organism: Danio rerio (zebrafish) (Eukaryotes > Animals > Fishes > Cypriniformes)
The steps and any description are KEGG's general ones. This genome's genes are matched to them by orthology.
Class: Metabolism > Carbohydrate metabolism

GABA (gamma-Aminobutyrate) shunt (module M00027, complete in this genome)
1) L-Glutamate => 4-Aminobutanoate. L-Glutamate <=> 4-Aminobutanoate + CO2 (R00261, EC 4.1.1.15). Catalysed by glutamate decarboxylase: gad3 (100038790), gad1a (100329827), gad1b (378441), gad2 (550403).
2) 4-Aminobutanoate <=> Succinate semialdehyde. 4-Aminobutanoate + 2-Oxoglutarate <=> Succinate semialdehyde + L-Glutamate (R01648, EC 2.6.1.19). Catalysed by 4-aminobutyrate aminotransferase / (S)-3-amino-2-methylpropionate transaminase: abat (378968).
3) Succinate semialdehyde => Succinate. Succinate semialdehyde + NAD+ + H2O <=> Succinate + NADH + H+ (R00713, EC 1.2.1.24). Catalysed by succinate-semialdehyde dehydrogenase: aldh5a1 (565235).

Ketone body biosynthesis, acetyl-CoA => acetoacetate/3-hydroxybutyrate/acetone (module M00088, partly present)
1) Acetyl-CoA <=> Acetoacetyl-CoA. 2 Acetyl-CoA <=> CoA + Acetoacetyl-CoA (R00238, EC 2.3.1.9). Catalysed by acetyl-CoA C-acetyltransferase: acat2 (30643), acat1 (445290).
2) Acetoacetyl-CoA + Acetyl-CoA => (S)-3-Hydroxy-3-methylglutaryl-CoA. (S)-3-Hydroxy-3-methylglutaryl-CoA + CoA <=> Acetyl-CoA + H2O + Acetoacetyl-CoA (R01978, EC 2.3.3.10). Catalysed by hydroxymethylglutaryl-CoA synthase: hmgcs1 (394060).
3) (S)-3-Hydroxy-3-methylglutaryl-CoA => Acetoacetate + Acetyl-CoA. (S)-3-Hydroxy-3-methylglutaryl-CoA <=> Acetyl-CoA + Acetoacetate (R01360, EC 4.1.3.4). Catalysed by hydroxymethylglutaryl-CoA lyase: hmgcl (394190), hmgcll1 (571388).
4) Acetoacetate <=> (R)-3-Hydroxybutanoate. (R)-3-Hydroxybutanoate + NAD+ <=> Acetoacetate + NADH + H+ (R01361, EC 1.1.1.30). Catalysed by 3-hydroxybutyrate dehydrogenase: bdh1 (100037356).
5) From the product of step 3: Acetoacetate => Acetone. Reaction R01366. No gene is listed for this step.

Further reactions
* Acetoacetate <=> Acetoacetyl-CoA. Succinyl-CoA + Acetoacetate <=> Succinate + Acetoacetyl-CoA (R00410, EC 2.8.3.5). Catalysed by 3-oxoacid CoA-transferase: oxct1a (442923), oxct1b (560273).
* Acetoacetate => Acetoacetyl-CoA. ATP + Acetoacetate + CoA <=> AMP + Diphosphate + Acetoacetyl-CoA (R01357, EC 6.2.1.16). Catalysed by acetoacetyl-CoA synthetase: aacs (393984).
* Butanoyl-CoA => Crotonoyl-CoA. Butanoyl-CoA + FAD <=> FADH2 + Crotonoyl-CoA (R01175, EC 1.3.8.1). Catalysed by butyryl-CoA dehydrogenase: acads (445288).
* Butanoic acid => Butanoyl-CoA. ATP + Butanoic acid + CoA <=> AMP + Diphosphate + Butanoyl-CoA (R01176, EC 6.2.1.2). Catalysed by medium-chain acyl-CoA synthetase: acsm3 (100002035).
* Crotonoyl-CoA <=> (S)-3-Hydroxybutanoyl-CoA. (S)-3-Hydroxybutanoyl-CoA <=> Crotonoyl-CoA + H2O (R03026, EC 4.2.1.17). Catalysed by enoyl-CoA hydratase: echs1 (368912); enoyl-CoA hydratase / 3-hydroxyacyl-CoA dehydrogenase / 3,2-trans-enoyl-CoA isomerase: ehhadh (100000859); enoyl-CoA hydratase / long-chain 3-hydroxyacyl-CoA dehydrogenase: hadhaa (553401), hadhab (793834).
* (S)-3-Hydroxybutanoyl-CoA <=> Acetoacetyl-CoA. (S)-3-Hydroxybutanoyl-CoA + NAD+ <=> Acetoacetyl-CoA + NADH + H+ (R01975, EC 1.1.1.35). Catalysed by 3-hydroxyacyl-CoA dehydrogenase: hadh (445121); enoyl-CoA hydratase / 3-hydroxyacyl-CoA dehydrogenase / 3,2-trans-enoyl-CoA isomerase: ehhadh.
* 2-Oxoglutarate => 2-Hydroxyglutarate. 2-Hydroxyglutarate + FAD <=> 2-Oxoglutarate + FADH2 (R03534, EC 1.1.99.2). Catalysed by 2-hydroxyglutarate dehydrogenase: l2hgdh (566872).

Compounds on the reference map, across all species
Pyruvate; Acetyl-CoA; L-Glutamate; 2-Oxoglutarate; Succinate; Succinyl-CoA; Fumarate; Methanol; Butanoyl-CoA; Acetoacetate; Acetone; Succinate semialdehyde; Butanoic acid; Acetoacetyl-CoA; 4-Aminobutanoate; (S)-3-Hydroxy-3-methylglutaryl-CoA; (R)-Malate; Diacetyl; (R)-Acetoin; Crotonoyl-CoA; 4-Hydroxybutanoic acid; (R)-3-Hydroxybutanoate; (S)-3-Hydroxybutanoyl-CoA; Maleic acid; Butanal; (S)-Acetoin; Propan-2-ol; Vinylacetyl-CoA; Glutaconyl-1-CoA; Butanoylphosphate; 2-Hydroxyglutarate; (R,R)-Butane-2,3-diol; (S,S)-Butane-2,3-diol; 2-Hydroxyglutaryl-CoA; (R)-3-Hydroxybutanoyl-CoA; (R)-3-((R)-3-Hydroxybutanoyloxy)butanoate; (S)-2-Acetolactate; 1-Butanol; Poly-beta-hydroxybutyrate; 3-Butynoate; 3-Butyn-1-al; 3-Butyn-1-ol; 4-Hydroxybutyryl-CoA; Methyl acetate; meso-2,3-Butanediol; Propane; Butane

Modules complete in this genome
* GABA (gamma-Aminobutyrate) shunt (M00027)

Related pathways
* Glycolysis / Gluconeogenesis; Citrate cycle (TCA cycle); Alanine, aspartate and glutamate metabolism; Arginine and proline metabolism; Pyruvate metabolism; Vitamin B6 metabolism
